Gluconeogenesis in Celeribacter indicus P73

Genome GCF_000819565.1 (Alphaproteobacteria); 3 of 6 orthologous groups present.

- PpsA, Phosphoenolpyruvate synthase/pyruvate phosphate dikinase (COG0574; EC 2.7.9.1;EC 2.7.9.2): P73_RS02405 (WP_202966934.1, 798 aa), P73_RS17530 (WP_082033286.1, 847 aa)
  pyruvate + phosphate + ATP = phosphoenolpyruvate + AMP + diphosphate + H(+); pyruvate + ATP + H2O = phosphoenolpyruvate + AMP + phosphate + 2 H(+)
- PckA, Phosphoenolpyruvate carboxykinase, ATP-dependent (COG1866; EC 4.1.1.49): P73_RS03130 (WP_043868416.1, 532 aa)
  oxaloacetate + ATP = phosphoenolpyruvate + ADP + CO2
- SuhB, Archaeal fructose-1,6-bisphosphatase (COG0483; EC 3.1.3.11): P73_RS02005 (WP_043868229.1, 258 aa), P73_RS06475 (WP_043868962.1, 262 aa), P73_RS07730 (WP_043869156.1, 273 aa), P73_RS14380 (WP_043870101.1, 264 aa)
  beta-D-fructose 1,6-bisphosphate + H2O = beta-D-fructose 6-phosphate + phosphate
Not found in this genome: PckG (COG1274), Fbp (COG0158), FbpC (COG3855)
